Polyunsaturated fatty acid biosynthesis in Phascolarctos cinereus

Class: Lipid metabolism. Proteins placed by automatic annotation (unreviewed entries).

Member: very-long-chain 3-oxoacyl-CoA synthase (EC 2.3.1.199). Genes: ELOVL2 (A0A6P5I8U2)
  a very-long-chain acyl-CoA + malonyl-CoA + H(+) = a very-long-chain 3-oxoacyl-CoA + CO2 + CoA [RHEA:32727]
Member: very-long-chain 3-oxoacyl-CoA synthase (EC 2.3.1.199). Genes: ELOVL5 (A0A6P5KUZ5)
  a very-long-chain acyl-CoA + malonyl-CoA + H(+) = a very-long-chain 3-oxoacyl-CoA + CO2 + CoA [RHEA:32727]
  (5Z,8Z,11Z,14Z)-eicosatetraenoyl-CoA + malonyl-CoA + H(+) = (7Z,10Z,13Z,16Z)-3-oxodocosatetraenoyl-CoA + CO2 + CoA [RHEA:36475]
  (9Z,12Z)-octadecadienoyl-CoA + malonyl-CoA + H(+) = (11Z,14Z)-3-oxoicosa-11,14-dienoyl-CoA + CO2 + CoA [RHEA:36503]
  (9Z)-octadecenoyl-CoA + malonyl-CoA + H(+) = 3-oxo-(11Z)-eicosenoyl-CoA + CO2 + CoA [RHEA:36511]
  (9Z,12Z,15Z)-octadecatrienoyl-CoA + malonyl-CoA + H(+) = (11Z,14Z,17Z)-3-oxoeicosatrienoyl-CoA + CO2 + CoA [RHEA:36523]
  (11Z)-octadecenoyl-CoA + malonyl-CoA + H(+) = 3-oxo-(13Z)-eicosenoyl-CoA + CO2 + CoA [RHEA:39679]
  (6Z,9Z,12Z,15Z)-octadecatetraenoyl-CoA + malonyl-CoA + H(+) = 3-oxo-(8Z,11Z,14Z,17Z)-eicosatetraenoyl-CoA + CO2 + CoA [RHEA:35391]
  (6Z,9Z,12Z)-octadecatrienoyl-CoA + malonyl-CoA + H(+) = 3-oxo-(8Z,11Z,14Z)-eicosatrienoyl-CoA + CO2 + CoA [RHEA:35379]
  (9Z)-hexadecenoyl-CoA + malonyl-CoA + H(+) = 3-oxo-(11Z)-octadecenoyl-CoA + CO2 + CoA [RHEA:39675]
Member: acyl-CoA 6-desaturase (EC 1.14.19.3). Genes: FADS2 (A0A6P5IRF7)
  (9Z,12Z,15Z)-octadecatrienoyl-CoA + 2 Fe(II)-[cytochrome b5] + O2 + 2 H(+) = (6Z,9Z,12Z,15Z)-octadecatetraenoyl-CoA + 2 Fe(III)-[cytochrome b5] + 2 H2O [RHEA:47144]
  (9Z,12Z)-octadecadienoyl-CoA + 2 Fe(II)-[cytochrome b5] + O2 + 2 H(+) = (6Z,9Z,12Z)-octadecatrienoyl-CoA + 2 Fe(III)-[cytochrome b5] + 2 H2O [RHEA:47140]
  (11Z,14Z)-eicosadienoyl-CoA + 2 Fe(II)-[cytochrome b5] + O2 + 2 H(+) = (8Z,11Z,14Z)-eicosatrienoyl-CoA + 2 Fe(III)-[cytochrome b5] + 2 H2O [RHEA:39567]
  (11Z,14Z,17Z)-eicosatrienoyl-CoA + 2 Fe(II)-[cytochrome b5] + O2 + 2 H(+) = (8Z,11Z,14Z,17Z)-eicosatetraenoyl-CoA + 2 Fe(III)-[cytochrome b5] + 2 H2O [RHEA:39571]
  (9Z,12Z,15Z,18Z,21Z)-tetracosapentaenoyl-CoA + 2 Fe(II)-[cytochrome b5] + O2 + 2 H(+) = (6Z,9Z,12Z,15Z,18Z,21Z)-tetracosahexaenoyl-CoA + 2 Fe(III)-[cytochrome b5] + 2 H2O [RHEA:36999]
  (11E)-octadecenoyl-CoA + 2 Fe(II)-[cytochrome b5] + O2 + 2 H(+) = (6Z,11E)-octadecadienoyl-CoA + 2 Fe(III)-[cytochrome b5] + 2 H2O [RHEA:46064]
Other members. Genes: FADS1 (A0A6P5IYK7), FADS3 (A0A6P5IYT1), LOC110199647 (A0A6P5J787)
